Organism: Setaria viridis
Source: MapMan bin assignment (PLAZA 5.0)

E1 2-oxoisovalerate subcomplex (2):
- LOC117846159 (2-oxoisovalerate dehydrogenase subunit beta 1, mitochondrial)
- LOC117862841 (2-oxoisovalerate dehydrogenase subunit alpha 2, mitochondrial)

Lipoamide acyltransferase component E2 (1):
LOC117857825

Dihydrolipoamide component E3 (2):
- LOC117864127 (dihydrolipoyl dehydrogenase, mitochondrial)
- LOC117857382 (dihydrolipoyl dehydrogenase 1, mitochondrial)

MapMan bin: Amino acid metabolism > degradation > branched-chain amino acid > branched-chain alpha-keto acid dehydrogenase complex
Identifier: 4.2.7.2
Parent bin: Amino acid metabolism > degradation > branched-chain amino acid
Child terms with annotated genes: Amino acid metabolism > degradation > branched-chain amino acid > branched-chain alpha-keto acid dehydrogenase complex > E1 2-oxoisovalerate dehydrogenase subcomplex (2); Amino acid metabolism > degradation > branched-chain amino acid > branched-chain alpha-keto acid dehydrogenase complex > lipoamide acyltransferase component E2 (1); Amino acid metabolism > degradation > branched-chain amino acid > branched-chain alpha-keto acid dehydrogenase complex > dihydrolipoamide dehydrogenase component E3 (2)
